Organism: Cobetia crustatorum. Proteins placed by automatic annotation (unreviewed entries).

Sub-pathway: acetoacetate from (S)-3-hydroxy-3-methylglutaryl-CoA
Step 1 of 1: hydroxymethylglutaryl-CoA lyase (EC 4.1.3.4). Genes: FQP86_07890 (A0A558HN89)
  (3S)-3-hydroxy-3-methylglutaryl-CoA = acetoacetate + acetyl-CoA [RHEA:24404]

Pathway: (S)-3-hydroxy-3-methylglutaryl-CoA degradation (metabolic intermediate metabolism) in Cobetia crustatorum.
